# Phosphonate and phosphinate metabolism - Vibrio owensii
KEGG pathway vow00440
Organism: Vibrio owensii (Prokaryotes > Bacteria > other Gammaproteobacteria > Vibrio)
Projected from a reference pathway through KEGG orthologs, so not all of it need apply to this organism.
Class: Metabolism > Metabolism of other amino acids

Natural products containing carbon-phosphorous bonds, so-called C-P compounds, are derivatives of phosphonate and phosphinate with substitution of alkyl group for hydrogen of phosphorus-hydrogen bonds. C-P compounds have been found in many organisms, but only protists and bacteria, mostly Actinobacteria, have biosynthetic capacity. A common reaction in the biosynthetic pathway is C-P bond forming reaction from phosphoenolpyruvate (PEP) to phosphonopyruvate (PnPy) catalyzed by PEP phosphomutase. 2-Aminoethylphosphonate (AEP) is the most abundant C-P compound in the natural world. AEP derivatives include phosphonoprotein, phosphonoglycan, and phosphonolipid. Other known C-P compounds are bioactive substances used in medicine (antibiotics) and agriculture (herbicide) such as fosfomycin, FR-33289, rhizocticin, and bialaphos.

## Reactions
* Phosphonoacetaldehyde => Acetaldehyde. Phosphonoacetaldehyde + H2O <=> Acetaldehyde + Orthophosphate (R00747, EC 3.11.1.1). Catalysed by phosphonoacetaldehyde hydrolase: A9237_17260.
* 2-Aminoethylphosphonate => Phosphonoacetaldehyde. 2-Aminoethylphosphonate + Pyruvate <=> Phosphonoacetaldehyde + L-Alanine (R04152, EC 2.6.1.37). Catalysed by 2-aminoethylphosphonate-pyruvate transaminase: A9237_17270.
* (1R)-(2-Amino-1-hydroxyethyl)phosphonate => Phosphonoacetaldehyde. (1R)-(2-Amino-1-hydroxyethyl)phosphonate <=> Phosphonoacetaldehyde + Ammonia (R13195, EC 4.3.1.33). Catalysed by (R)-1-hydroxy-2-aminoethylphosphonate ammonia-lyase: A9237_17265.
